# Biotin metabolism - Dermacoccus nishinomiyaensis
KEGG pathway dni00780
Organism: Dermacoccus nishinomiyaensis (Prokaryotes > Bacteria > Actinomycetota > Dermacoccus)
Projected from a reference pathway through KEGG orthologs, so not all of it need apply to this organism.
Class: Metabolism > Metabolism of cofactors and vitamins

Biotin biosynthesis, pimeloyl-ACP/CoA => biotin (module M00123, complete in this genome)
(1) Pimeloyl-[acyl-carrier protein] => 8-Amino-7-oxononanoate. Pimeloyl-[acyl-carrier protein] + L-Alanine <=> 8-Amino-7-oxononanoate + Acyl-carrier protein + CO2 (R10124, EC 2.3.1.47). Catalysed by 8-amino-7-oxononanoate synthase: HX89_01925.
(2) New starting compound: Pimeloyl-CoA => 8-Amino-7-oxononanoate. Pimeloyl-CoA + L-Alanine <=> 8-Amino-7-oxononanoate + CoA + CO2 (R03210, EC 2.3.1.47). Catalysed by 8-amino-7-oxononanoate synthase: HX89_01925.
(3) 8-Amino-7-oxononanoate => 7,8-Diaminononanoate. S-Adenosyl-L-methionine + 8-Amino-7-oxononanoate <=> S-Adenosyl-4-methylthio-2-oxobutanoate + 7,8-Diaminononanoate (R03231, EC 2.6.1.62). Catalysed by adenosylmethionine---8-amino-7-oxononanoate aminotransferase: HX89_01930.
(4) 7,8-Diaminononanoate => Dethiobiotin. ATP + 7,8-Diaminononanoate + CO2 <=> ADP + Orthophosphate + Dethiobiotin (R03182, EC 6.3.3.3). Catalysed by dethiobiotin synthetase: HX89_01920.
(5) Dethiobiotin => Biotin. Dethiobiotin + Sulfur donor + 2 S-Adenosyl-L-methionine + 2 e- + 2 H+ <=> Biotin + 2 L-Methionine + 2 5'-Deoxyadenosine (R01078, EC 2.8.1.6). Catalysed by biotin synthase: HX89_01950.

Further reactions
* Malonyl-[acp] methyl ester => 3-Ketoglutaryl-[acp] methyl ester. Malonyl-[acp] methyl ester + Malonyl-[acyl-carrier protein] <=> 3-Ketoglutaryl-[acp] methyl ester + CO2 + Acyl-carrier protein (R10115, EC 2.3.1.179). Catalysed by 3-oxoacyl-[acyl-carrier-protein] synthase II: HX89_08985.
* 3-Ketoglutaryl-[acp] methyl ester => 3-Hydroxyglutaryl-[acp] methyl ester. 3-Ketoglutaryl-[acp] methyl ester + NADPH + H+ <=> 3-Hydroxyglutaryl-[acp] methyl ester + NADP+ (R10116, EC 1.1.1.100). Catalysed by 3-oxoacyl-[acyl-carrier protein] reductase: HX89_03535, fabG (HX89_03605), HX89_07635, HX89_07655, HX89_10300.
* Glutaryl-[acp] methyl ester => 3-Ketopimeloyl-[acp] methyl ester. Glutaryl-[acp] methyl ester + Malonyl-[acyl-carrier protein] <=> 3-Ketopimeloyl-[acp] methyl ester + CO2 + Acyl-carrier protein (R10119, EC 2.3.1.179). Catalysed by 3-oxoacyl-[acyl-carrier-protein] synthase II: HX89_08985.
* 3-Ketopimeloyl-[acp] methyl ester => 3-Hydroxypimeloyl-[acp] methyl ester. 3-Ketopimeloyl-[acp] methyl ester + NADPH + H+ <=> 3-Hydroxypimeloyl-[acp] methyl ester + NADP+ (R10120, EC 1.1.1.100). Catalysed by 3-oxoacyl-[acyl-carrier protein] reductase: HX89_03535, fabG, HX89_07635, HX89_07655, HX89_10300.
* 8-Amino-7-(carboxyamino)nonanoate => Dethiobiotin. 8-Amino-7-(carboxyamino)nonanoate + ATP <=> Dethiobiotin + ADP + Orthophosphate (R12934, EC 6.3.3.3). Catalysed by dethiobiotin synthetase: HX89_01920.

Modules complete in this genome
* Biotin biosynthesis, pimeloyl-ACP/CoA => biotin (M00123)
